Aminobenzoate degradation in unclassified Lachnoclostridium (metagenomic species pangenome msp_0591)
Subsystem of Gut microbiome atlas model msp_0591, a genome-scale metabolic model of unclassified Lachnoclostridium (metagenomic species pangenome msp_0591). It holds 4 reactions.
The model file names no subsystems; reactions are grouped by the subsystem or pathway that their identifiers have in BiGG, VMH, KEGG or MetaCyc, so a group may be only a fragment of its pathway.

1. 4-Nitrophenyl phosphate phosphohydrolase, EC 3.1.3.1, 3.1.3.2, 3.1.3.41
   H2O + 4-Nitrophenyl phosphate => Phosphate + H+ + PNP  (cytosol)

2. NADPH:p-benzoquinone oxidoreductase, EC 1.6.5.6, 1.6.5.2
   NADPH + H+ + Chinone => NADP + Quinol  (cytosol)

3. Acylamide aminohydrolase, EC 3.5.1.4
   H2O + Benzamide => NH3 + Benzoate  (cytosol)

4. mandelamide hydrolase, EC 3.5.1.86
   H2O + (R)-Mandelamide => NH3 + (R)-Mandelate  (cytosol)